L-arginine biosynthesis in Pseudokineococcus lusitanus

Class: Amino-acid biosynthesis. Proteins placed by automatic annotation (unreviewed entries).

Sub-pathway: N(2)-acetyl-L-ornithine from L-glutamate
Step 1 of 4: amino-acid N-acetyltransferase (EC 2.3.1.1); glutamate N-acetyltransferase (EC 2.3.1.35). Genes: argJ (EDC03_1639, A0A3N1HKL7)
  L-glutamate + acetyl-CoA = N-acetyl-L-glutamate + CoA + H(+) [RHEA:24292]
  N(2)-acetyl-L-ornithine + L-glutamate = N-acetyl-L-glutamate + L-ornithine [RHEA:15349]
Step 2 of 4: acetylglutamate kinase (EC 2.7.2.8). Genes: argB (EDC03_1638, A0A3N1HKI6)
  N-acetyl-L-glutamate + ATP = N-acetyl-L-glutamyl 5-phosphate + ADP [RHEA:14629]
Step 3 of 4: N-acetyl-gamma-glutamyl-phosphate reductase (EC 1.2.1.38). Genes: argC (EDC03_1640, A0A3N1HKP7)
  N-acetyl-L-glutamate 5-semialdehyde + phosphate + NADP(+) = N-acetyl-L-glutamyl 5-phosphate + NADPH + H(+) [RHEA:21588]
Step 4 of 4: acetylornithine transaminase (EC 2.6.1.11). Genes: argD (EDC03_1637, A0A3N1HL21)
  N(2)-acetyl-L-ornithine + 2-oxoglutarate = N-acetyl-L-glutamate 5-semialdehyde + L-glutamate [RHEA:18049]

Sub-pathway: carbamoyl phosphate from bicarbonate
Step 1 of 1: carbamoyl-phosphate synthase (glutamine-hydrolyzing) (EC 6.3.5.5). Genes: carA (EDC03_3047, A0A3N1G982)
  hydrogencarbonate + L-glutamine + 2 ATP + H2O = carbamoyl phosphate + L-glutamate + 2 ADP + phosphate + 2 H(+) [RHEA:18633]
  L-glutamine + H2O = L-glutamate + NH4(+) [RHEA:15889]
Step 1 of 1: carbamoyl-phosphate synthase (glutamine-hydrolyzing) (EC 6.3.5.5); carbamoyl-phosphate synthase (ammonia) (EC 6.3.4.16). Genes: carB (EDC03_3046, A0A3N1G977)
  hydrogencarbonate + L-glutamine + 2 ATP + H2O = carbamoyl phosphate + L-glutamate + 2 ADP + phosphate + 2 H(+) [RHEA:18633]
  hydrogencarbonate + NH4(+) + 2 ATP = carbamoyl phosphate + 2 ADP + phosphate + 2 H(+) [RHEA:18029]

Sub-pathway: L-arginine from L-ornithine and carbamoyl phosphate
Step 2 of 3: argininosuccinate synthase (EC 6.3.4.5). Genes: argG (EDC03_1635, A0A3N1HKM4)
  L-citrulline + L-aspartate + ATP = 2-(N(omega)-L-arginino)succinate + AMP + diphosphate + H(+) [RHEA:10932]
Step 3 of 3: argininosuccinate lyase (EC 4.3.2.1). Genes: argH (EDC03_1634, A0A3N1HKQ2)
  2-(N(omega)-L-arginino)succinate = fumarate + L-arginine [RHEA:24020]

Not placed at a step:
Other members. Genes: argR (EDC03_1636, A0A3N1HKR1)
